UTP and CTP dephosphorylation I

Organism: Musa balbisiana
Source: MbalbisianaCyc enzyme list, placed on PMN pathways by enzyme name (computationally predicted pathway/genome database)

Identifier: PWY-7185
Synonyms: pyrimidine nucleotides dephosphorylation
Pathway class: UTP and CTP Dephosphorylation
Linked pathways: UTP -> superpathway of pyrimidine ribonucleotides de novo biosynthesis
Evidence in the reference record: computational

Summary (from the reference record of this pathway):
General Background The de novo pathway of pyrimidine nucleotide synthesis produces only the uridine ribonucleotide UMP. All other ribo- and deoxyribonucleotides have to be derived from that nucleotide. Neither UMP nor UDP can be directly converted to CMP or CDP, respectively. The only uridine-based nucleotide that can be converted to a cytidine-based nucleotide is the triphosphate form UTP. Thus the conversion of uridine-based nucleotides to cytidine-based nucleotides involves the phosphorylation of the de novo-synthesized UMP to UTP and its conversion to CTP (see UTP and CTP de novo biosynthesis). Since the mono- and diphosphate forms are essential for protein and lipid glycosylation reactions (for example, in compounds such as CDP-glycerol and CMP-3-deoxy-β-D-manno-octulosonate), nucleotide triphosphates need to be dephosphorylated to the mono- and diphosphate forms. There are many enzymes that catalyze phosphorylation, dephosphorylation, and amination of pyrimidine nucleotides, and these enzymes are often restricted to specific taxonomic groups. Thus, several pathway variants exist in MetaCyc to describe these transformations. About This Pathway This pathway is predicted to occur only in eukaryotes and thermophilic bacteria and archaea, since one of its key enzymes, EC 3.6.1.15, nucleoside-triphosphatase, is not present in mesophilic bacteria (note that in this pathway display, the reactions of this enzyme are actually labeled as [EC 3.6.1.5]). This enzyme removes the terminal phosphate group from nucleoside triphosphates, generating the corresponding diphophates. Even though the enzymes EC 6.3.4.2, CTP synthase (glutamine hydrolysing), CTP synthase, and EC 3.1.3.5, 5′-nucleotidase, 5′-nucleotidase, have not been studied in plants at this time, they are predicted to function in them [PMID 16669783].

Steps:
1. 2 H2O + UTP => 2 H+ + 2 phosphate + UMP (EC 3.6.1.5; RXN-12199)
   no enzyme is linked to this step in the database
2. UMP + H2O => uridine + phosphate (EC 3.1.3.5; RXN-14025)
   no enzyme is linked to this step in the database
3. 2 H2O + CTP => 2 H+ + 2 phosphate + CMP (EC 3.6.1.5; RXN-12200)
   no enzyme is linked to this step in the database
4. CMP + H2O => cytidine + phosphate (EC 3.1.3.91, 3.1.3.5; RXN-14026)
   enzyme: CMP phosphatase, encoded by ITC1587_BCHR4_G10747
5. ATP + UTP + L-glutamine + H2O => 2 H+ + ADP + phosphate + CTP + L-glutamate (EC 6.3.4.2; CTPSYN-RXN)
   enzyme: CTP synthetase, encoded by ITC1587_BCHR6_G16068, ITC1587_BCHR3_G07759, ITC1587_BCHR6_G16648, ITC1587_BCHR3_G08333, ITC1587_BCHR7_G21197, ITC1587_BCHR6_G18417, ITC1587_BCHR8_G21818, ITC1587_BCHR8_G24231, ITC1587_BCHR1_G02780

Genes (10): ITC1587_BCHR4_G10747, ITC1587_BCHR6_G16068, ITC1587_BCHR3_G07759, ITC1587_BCHR6_G16648, ITC1587_BCHR3_G08333, ITC1587_BCHR7_G21197, ITC1587_BCHR6_G18417, ITC1587_BCHR8_G21818, ITC1587_BCHR8_G24231, ITC1587_BCHR1_G02780
